IMP biosynthesis via salvage pathway in Streptosporangium minutum

Class: Purine metabolism. Proteins placed by automatic annotation (unreviewed entries).

Sub-pathway: IMP from hypoxanthine
Step 1 of 1: hypoxanthine phosphoribosyltransferase (EC 2.4.2.8). Genes: CA984_03090 (A0A243RW79)
  GMP + diphosphate = guanine + 5-phospho-alpha-D-ribose 1-diphosphate [RHEA:25424]
  IMP + diphosphate = hypoxanthine + 5-phospho-alpha-D-ribose 1-diphosphate [RHEA:17973]
